# Coenzyme metabolism > FMN/FAD biosynthesis

Organism: Setaria italica
Source: MapMan bin assignment (PLAZA 5.0)

Coenzyme metabolism > FMN/FAD biosynthesis > ribitol kinase (1):
Seita.1G065500

Coenzyme metabolism > FMN/FAD biosynthesis > FMN hydrolase (1):
- Seita.8G107900

Coenzyme metabolism > FMN/FAD biosynthesis > FAD synthetase (RibF) (1):
- Seita.9G051100

Coenzyme metabolism > FMN/FAD biosynthesis > FAD pyrophosphatase (1):
- Seita.2G301700

Coenzyme metabolism > FMN/FAD biosynthesis > monofunctional GTP cyclohydrolase II (RibA) (1):
Seita.3G216400

Coenzyme metabolism > FMN/FAD biosynthesis > bifunctional GTP cyclohydrolase II (RibA) and DHBP synthase (RibB) (2):
Seita.1G204000, Seita.6G187400

Coenzyme metabolism > FMN/FAD biosynthesis > pyrimidine deaminase (PyrD) (1):
Seita.9G566600

Coenzyme metabolism > FMN/FAD biosynthesis > pyrimidine reductase (PyrR) (1):
Seita.1G159500

Coenzyme metabolism > FMN/FAD biosynthesis > pyrimidine phosphatase (PyrP) (2):
Seita.7G195300, Seita.2G134600

Coenzyme metabolism > FMN/FAD biosynthesis > lumazine synthase (RibE) (1):
- Seita.7G153100

Coenzyme metabolism > FMN/FAD biosynthesis > riboflavin synthase (RibC) (1):
- Seita.3G343200

Identifier: 7.10
Parent bin: Coenzyme metabolism
Child terms with annotated genes: Coenzyme metabolism > FMN/FAD biosynthesis > ribitol kinase (1); Coenzyme metabolism > FMN/FAD biosynthesis > FMN hydrolase (1); Coenzyme metabolism > FMN/FAD biosynthesis > FAD synthetase (RibF) (1); Coenzyme metabolism > FMN/FAD biosynthesis > FAD pyrophosphatase (1); Coenzyme metabolism > FMN/FAD biosynthesis > monofunctional GTP cyclohydrolase II (RibA) (1); Coenzyme metabolism > FMN/FAD biosynthesis > bifunctional GTP cyclohydrolase II (RibA) and DHBP synthase (RibB) (2); Coenzyme metabolism > FMN/FAD biosynthesis > pyrimidine deaminase (PyrD) (1); Coenzyme metabolism > FMN/FAD biosynthesis > pyrimidine reductase (PyrR) (1); Coenzyme metabolism > FMN/FAD biosynthesis > pyrimidine phosphatase (PyrP) (2); Coenzyme metabolism > FMN/FAD biosynthesis > lumazine synthase (RibE) (1); Coenzyme metabolism > FMN/FAD biosynthesis > riboflavin synthase (RibC) (1)
